# Biosynthesis of unsaturated fatty acids - Leptospira noguchii
KEGG pathway lno01040
Organism: Leptospira noguchii (Prokaryotes > Bacteria > Spirochaetota > Leptospira)
Projected from a reference pathway through KEGG orthologs, so not all of it need apply to this organism.
Class: Metabolism > Lipid metabolism

[Reactions]
* Palmitoyl-CoA => Hexadecanoic acid. Palmitoyl-CoA + H2O <=> CoA + Hexadecanoic acid (R01274, EC 3.1.2.2, 3.1.2.-). Catalysed by acyl-CoA thioesterase I: MAL08_11745, MAL08_15920.
* Stearoyl-CoA => Oleoyl-CoA. Stearoyl-CoA + 2 Ferrocytochrome b5 + Oxygen + 2 H+ <=> Oleoyl-CoA + 2 Ferricytochrome b5 + 2 H2O (R02222, EC 1.14.19.1). Catalysed by stearoyl-CoA desaturase (Delta-9 desaturase): MAL08_18625.
* Palmitoyl-CoA => Palmitoleoyl-CoA. Palmitoyl-CoA + 2 Ferrocytochrome b5 + Oxygen + 2 H+ <=> Palmitoleoyl-CoA + 2 Ferricytochrome b5 + 2 H2O (R12173, EC 1.14.19.1). Catalysed by stearoyl-CoA desaturase (Delta-9 desaturase): MAL08_18625.
